Organism: Prosthecobacter debontii. Proteins placed by automatic annotation (unreviewed entries).

Sub-pathway: protein N(6)-(lipoyl)lysine from octanoyl-[acyl-carrier-protein]
Step 2 of 2: lipoyl synthase (EC 2.8.1.8). Genes: lipA (SAMN02745166_03447, A0A1T4YIU1)
  [[Fe-S] cluster scaffold protein carrying a second [4Fe-4S](2+) cluster] + N(6)-octanoyl-L-lysyl-[protein] + 2 oxidized [2Fe-2S]-[ferredoxin] + 2 S-adenosyl-L-methionine + 4 H(+) = [[Fe-S] cluster scaffold protein] + N(6)-[(R)-dihydrolipoyl]-L-lysyl-[protein] + 4 Fe(3+) + 2 hydrogen sulfide + 2 5'-deoxyadenosine + 2 L-methionine + 2 reduced [2Fe-2S]-[ferredoxin] [RHEA:16585]

Pathway: protein lipoylation via endogenous pathway (protein modification) in Prosthecobacter debontii.
